# Protein modification > phosphorylation > CMGC protein kinase superfamily > protein kinase (MAPK)

Organism: Arabidopsis thaliana
Source: MapMan bin assignment (MapMan store resource 532)

Genes assigned to this bin (20):
ATMPK13 ATMPK8 MPK1 MPK10 MPK11 MPK12 MPK14 MPK15 MPK16 MPK17 MPK18 MPK19 MPK2 MPK20 MPK3 MPK4 MPK5 MPK6 MPK7 MPK9

Identifier: 18.4.3.6
Parent bin: Protein modification > phosphorylation > CMGC protein kinase superfamily
